Polypeptide chain elongation in Sphaerotilus montanus

Class: Protein biosynthesis. Proteins placed by automatic annotation (unreviewed entries).

Other members. Genes: efp (BDD16_004350, A0A7Y9R4C4)
